One subsystem of Haecon_GEMv07 (haecon-GEM), a genome-scale metabolic model of Haemonchus contortus: 112 reactions and 6 genes.

1. MAR00161
   CoA + O-butanoylcarnitine <=> butyryl-CoA + L-carnitine  (mitochondria)
   Genes: V3C99_012483
   Evidence: PMID 12133002, 4475632, 5810070

2. MAR00160
   L-carnitine [cytosol] + O-butanoylcarnitine [mitochondria] <=> L-carnitine [mitochondria] + O-butanoylcarnitine [cytosol]
   Genes: V3C99_009636
   Evidence: PMID 14598172, 18406340, 6361812, 8132483, 1735445, 1988962, 2351134, 2355017, 7892212

3. MAR00162
   L-carnitine [mitochondria] + L-octanoylcarnitine [cytosol] <=> L-carnitine [cytosol] + L-octanoylcarnitine [mitochondria]
   Genes: V3C99_009636
   Evidence: PMID 14598172, 18406340, 6361812, 8132483, 1735445, 1988962, 2351134, 2355017, 7892212

4. MAR02596
   L-carnitine [cytosol] + O-propanoylcarnitine [mitochondria] <=> L-carnitine [mitochondria] + O-propanoylcarnitine [cytosol]
   Genes: V3C99_009636 or V3C99_014207
   Evidence: PMID 14598172, 18406340, 6361812, 8132483, 1735445, 1988962, 2351134, 2355017, 7892212

5. Octanoyl-CoA:L-carnitine O-octanoyltransferase
   CoA + L-octanoylcarnitine <=> L-carnitine + octanoyl-CoA  (mitochondria)
   Genes: V3C99_013759
   Evidence: PMID 1735445, 1988962, 2355017, 6361812, 7892212

6. MAR02592
   L-carnitine [mitochondria] + O-acetylcarnitine [cytosol] => L-carnitine [cytosol] + O-acetylcarnitine [mitochondria]
   Genes: V3C99_009636 or V3C99_014207
   Evidence: PMID 14598172, 18406340, 6361812, 8132483, 1735445, 1988962, 2351134, 2355017, 7892212

7. MAR02603
   dodecanoylcarnitine [mitochondria] + L-carnitine [cytosol] <=> dodecanoylcarnitine [cytosol] + L-carnitine [mitochondria]
   Genes: V3C99_005356 or V3C99_009636 or V3C99_014207 or V3C99_016859

8. Acetyl-CoA:carnitine O-acetyltransferase
   CoA + O-acetylcarnitine <=> acetyl-CoA + L-carnitine  (mitochondria)
   Genes: V3C99_012483
   Evidence: PMID 14598172, 2351134, 6361812, 8132483

9. MAR02598
   CoA + O-propanoylcarnitine <=> L-carnitine + propanoyl-CoA  (mitochondria)
   Genes: V3C99_012483
   Evidence: PMID 12133002, 4475632, 5810070

10. MAR02600
   L-carnitine [mitochondria] + malonyl-carnitine [cytosol] => L-carnitine [cytosol] + malonyl-carnitine [mitochondria]
   Genes: V3C99_005356 or V3C99_009636 or V3C99_014207 or V3C99_016859
   Evidence: PMID 14598172, 18406340, 6361812, 8132483, 1735445, 1988962, 2351134, 2355017, 7892212

11. MAR02606
   L-carnitine [cytosol] + tridecanoylcarnitine [mitochondria] <=> L-carnitine [mitochondria] + tridecanoylcarnitine [cytosol]
   Genes: V3C99_005356 or V3C99_009636 or V3C99_014207 or V3C99_016859

12. palmitoyl-CoA:L-carnitine O-palmitoyltransferase
   CoA + malonyl-carnitine <=> L-carnitine + malonyl-CoA  (mitochondria)
   Genes: V3C99_012483
   Evidence: PMID 1735445, 1988962, 2355017, 6361812, 7892212

13. MAR02604
   CoA + dodecanoylcarnitine <=> lauroyl-CoA + L-carnitine  (mitochondria)
   Genes: V3C99_012483

14. MAR02607
   CoA + tridecanoylcarnitine <=> L-carnitine + tridecanoyl-CoA  (mitochondria)
   Genes: V3C99_012483

15. MAR02609
   L-carnitine [cytosol] + tetradecanoylcarnitine [mitochondria] <=> L-carnitine [mitochondria] + tetradecanoylcarnitine [cytosol]
   Genes: V3C99_005356 or V3C99_009636 or V3C99_014207 or V3C99_016859

16. MAR02610
   CoA + tetradecanoylcarnitine <=> L-carnitine + myristoyl-CoA  (mitochondria)
   Genes: V3C99_012483

17. MAR02612
   L-carnitine [cytosol] + tetradecenoylcarnitine(5) [mitochondria] <=> L-carnitine [mitochondria] + tetradecenoylcarnitine(5) [cytosol]
   Genes: V3C99_005356 or V3C99_009636 or V3C99_014207 or V3C99_016859

18. MAR02613
   (9E)-tetradecenoyl-CoA + L-carnitine <=> CoA + tetradecenoylcarnitine(5)  (mitochondria)
   Genes: V3C99_012483

19. MAR02616
   L-carnitine [cytosol] + tetradecenoylcarnitine(7) [mitochondria] <=> L-carnitine [mitochondria] + tetradecenoylcarnitine(7) [cytosol]
   Genes: V3C99_005356 or V3C99_009636 or V3C99_014207 or V3C99_016859

20. MAR02618
   (7Z)-tetradecenoyl-CoA + L-carnitine <=> CoA + tetradecenoylcarnitine(7)  (mitochondria)
   Genes: V3C99_012483

21. MAR02621
   L-carnitine [cytosol] + tetradecenoylcarnitine(9) [mitochondria] <=> L-carnitine [mitochondria] + tetradecenoylcarnitine(9) [cytosol]
   Genes: V3C99_005356 or V3C99_009636 or V3C99_014207 or V3C99_016859

22. MAR02622
   5-tetradecenoyl-CoA + L-carnitine <=> CoA + tetradecenoylcarnitine(9)  (mitochondria)
   Genes: V3C99_012483

23. MAR02624
   L-carnitine [cytosol] + pentadecanoylcarnitine [mitochondria] <=> L-carnitine [mitochondria] + pentadecanoylcarnitine [cytosol]
   Genes: V3C99_005356 or V3C99_009636 or V3C99_014207 or V3C99_016859

24. MAR02625
   CoA + pentadecanoylcarnitine <=> L-carnitine + pentadecanoyl-CoA  (mitochondria)
   Genes: V3C99_012483

25. MAR02629
   L-carnitine [cytosol] + L-palmitoylcarnitine [mitochondria] <=> L-carnitine [mitochondria] + L-palmitoylcarnitine [cytosol]
   Genes: V3C99_005356 or V3C99_009636 or V3C99_014207 or V3C99_016859
   Evidence: PMID 14598172, 18406340, 6361812, 8132483, 1735445, 1988962, 2351134, 2355017, 7892212, 9399886

26. palmitoyl-CoA:L-carnitine O-palmitoyltransferase
   CoA + L-palmitoylcarnitine <=> L-carnitine + palmitoyl-CoA  (mitochondria)
   Genes: V3C99_012483
   Evidence: PMID 1735445, 1988962, 2355017, 6361812, 7892212, 7711730

27. MAR02634
   hexadecenoylcarnitine(9) [mitochondria] + L-carnitine [cytosol] <=> hexadecenoylcarnitine(9) [cytosol] + L-carnitine [mitochondria]
   Genes: V3C99_005356 or V3C99_009636 or V3C99_014207 or V3C99_016859

28. MAR02635
   7-hexadecenoyl-CoA + L-carnitine <=> CoA + hexadecenoylcarnitine(9)  (mitochondria)
   Genes: V3C99_012483

29. MAR02638
   L-carnitine [cytosol] + palmitoleoyl-carnitine [mitochondria] <=> L-carnitine [mitochondria] + palmitoleoyl-carnitine [cytosol]
   Genes: V3C99_005356 or V3C99_009636 or V3C99_014207 or V3C99_016859
   Evidence: PMID 14598172, 18406340, 6361812, 8132483, 1735445, 1988962, 2351134, 2355017, 7892212

30. palmitoyl-CoA:L-carnitine O-palmitoyltransferase
   CoA + palmitoleoyl-carnitine <=> L-carnitine + palmitoleoyl-CoA  (mitochondria)
   Genes: V3C99_012483
   Evidence: PMID 1735445, 1988962, 2355017, 6361812, 7892212

31. MAR02644
   heptadecanoylcarnitine [mitochondria] + L-carnitine [cytosol] <=> heptadecanoylcarnitine [cytosol] + L-carnitine [mitochondria]
   Genes: V3C99_005356 or V3C99_009636 or V3C99_014207 or V3C99_016859

32. MAR02646
   CoA + heptadecanoylcarnitine <=> heptadecanoyl-CoA + L-carnitine  (mitochondria)
   Genes: V3C99_012483

33. MAR02649
   heptadecenoylcarnitine(7) [mitochondria] + L-carnitine [cytosol] <=> heptadecenoylcarnitine(7) [cytosol] + L-carnitine [mitochondria]
   Genes: V3C99_005356 or V3C99_009636 or V3C99_014207 or V3C99_016859

34. MAR02650
   (10Z)-heptadecenoyl-CoA + L-carnitine <=> CoA + heptadecenoylcarnitine(7)  (mitochondria)
   Genes: V3C99_012483

35. MAR02652
   heptadecenoylcarnitine(8) [mitochondria] + L-carnitine [cytosol] <=> heptadecenoylcarnitine(8) [cytosol] + L-carnitine [mitochondria]
   Genes: V3C99_005356 or V3C99_009636 or V3C99_014207 or V3C99_016859

36. MAR02653
   9-heptadecenoyl-CoA + L-carnitine <=> CoA + heptadecenoylcarnitine(8)  (mitochondria)
   Genes: V3C99_012483

37. MAR02655
   L-carnitine [cytosol] + stearoylcarnitine [mitochondria] <=> L-carnitine [mitochondria] + stearoylcarnitine [cytosol]
   Genes: V3C99_005356 or V3C99_009636 or V3C99_014207 or V3C99_016859

38. MAR02656
   CoA + stearoylcarnitine <=> L-carnitine + stearoyl-CoA  (mitochondria)
   Genes: V3C99_012483

39. MAR02658
   L-carnitine [cytosol] + octadecenoylcarnitine(5) [mitochondria] <=> L-carnitine [mitochondria] + octadecenoylcarnitine(5) [cytosol]
   Genes: V3C99_005356 or V3C99_009636 or V3C99_014207 or V3C99_016859

40. MAR02659
   (13Z)-octadecenoyl-CoA + L-carnitine <=> CoA + octadecenoylcarnitine(5)  (mitochondria)
   Genes: V3C99_012483

41. MAR02661
   L-carnitine [cytosol] + octadecenoylcarnitine(7) [mitochondria] <=> L-carnitine [mitochondria] + octadecenoylcarnitine(7) [cytosol]
   Genes: V3C99_005356 or V3C99_009636 or V3C99_014207 or V3C99_016859

42. MAR02662
   CoA + octadecenoylcarnitine(7) <=> cis-vaccenoyl-CoA + L-carnitine  (mitochondria)
   Genes: V3C99_012483

43. MAR02664
   L-carnitine [cytosol] + L-oleoylcarnitine [mitochondria] <=> L-carnitine [mitochondria] + L-oleoylcarnitine [cytosol]
   Genes: V3C99_005356 or V3C99_009636 or V3C99_014207 or V3C99_016859
   Evidence: PMID 14598172, 18406340, 6361812, 8132483, 1735445, 1988962, 2351134, 2355017, 7892212

44. MAR02665
   CoA + L-oleoylcarnitine <=> L-carnitine + oleoyl-CoA  (mitochondria)
   Genes: V3C99_012483
   Evidence: PMID 1735445, 1988962, 2355017, 6361812, 7892212

45. MAR02667
   (9E)-octadecenoylcarnitine [cytosol] + L-carnitine [mitochondria] <=> (9E)-octadecenoylcarnitine [mitochondria] + L-carnitine [cytosol]
   Genes: V3C99_005356 or V3C99_009636 or V3C99_014207 or V3C99_016859

46. MAR02668
   (9E)-octadecenoyl-CoA + L-carnitine <=> (9E)-octadecenoylcarnitine + CoA  (mitochondria)
   Genes: V3C99_012483

47. MAR02670
   L-carnitine [cytosol] + octadecenoylcarnitine(11) [mitochondria] <=> L-carnitine [mitochondria] + octadecenoylcarnitine(11) [cytosol]
   Genes: V3C99_005356 or V3C99_009636 or V3C99_014207 or V3C99_016859

48. MAR02671
   (7Z)-octadecenoyl-CoA + L-carnitine <=> CoA + octadecenoylcarnitine(11)  (mitochondria)
   Genes: V3C99_012483

49. MAR02673
   (6Z,9Z)-octadecadienoylcarnitine [cytosol] + L-carnitine [mitochondria] <=> (6Z,9Z)-octadecadienoylcarnitine [mitochondria] + L-carnitine [cytosol]
   Genes: V3C99_005356 or V3C99_009636 or V3C99_014207 or V3C99_016859

50. MAR02674
   (6Z,9Z)-octadecadienoyl-CoA + L-carnitine <=> (6Z,9Z)-octadecadienoylcarnitine + CoA  (mitochondria)
   Genes: V3C99_012483

51. MAR02676
   L-carnitine [cytosol] + nonadecanoylcarnitine [mitochondria] <=> L-carnitine [mitochondria] + nonadecanoylcarnitine [cytosol]
   Genes: V3C99_005356 or V3C99_009636 or V3C99_014207 or V3C99_016859

52. MAR02677
   CoA + nonadecanoylcarnitine <=> L-carnitine + nonadecanoyl-CoA  (mitochondria)
   Genes: V3C99_012483

53. MAR02679
   eicosanoylcarnitine [mitochondria] + L-carnitine [cytosol] <=> eicosanoylcarnitine [cytosol] + L-carnitine [mitochondria]
   Genes: V3C99_005356 or V3C99_009636 or V3C99_014207 or V3C99_016859

54. MAR02680
   CoA + eicosanoylcarnitine <=> eicosanoyl-CoA + L-carnitine  (mitochondria)
   Genes: V3C99_012483

55. MAR02682
   eicosenoylcarnitine(7) [mitochondria] + L-carnitine [cytosol] <=> eicosenoylcarnitine(7) [cytosol] + L-carnitine [mitochondria]
   Genes: V3C99_005356 or V3C99_009636 or V3C99_014207 or V3C99_016859

56. MAR02683
   (13Z)-eicosenoyl-CoA + L-carnitine <=> CoA + eicosenoylcarnitine(7)  (mitochondria)
   Genes: V3C99_012483

57. MAR02685
   eicosenoylcarnitine(9) [mitochondria] + L-carnitine [cytosol] <=> eicosenoylcarnitine(9) [cytosol] + L-carnitine [mitochondria]
   Genes: V3C99_005356 or V3C99_009636 or V3C99_014207 or V3C99_016859

58. MAR02686
   (11Z)-eicosenoyl-CoA + L-carnitine <=> CoA + eicosenoylcarnitine(9)  (mitochondria)
   Genes: V3C99_012483

59. MAR02688
   eicosenoylcarnitine(11) [mitochondria] + L-carnitine [cytosol] <=> eicosenoylcarnitine(11) [cytosol] + L-carnitine [mitochondria]
   Genes: V3C99_005356 or V3C99_009636 or V3C99_014207 or V3C99_016859

60. MAR02689
   9-eicosenoyl-CoA + L-carnitine <=> CoA + eicosenoylcarnitine(11)  (mitochondria)
   Genes: V3C99_012483

61. MAR02691
   (8Z,11Z)-eicosadienoylcarnitine [cytosol] + L-carnitine [mitochondria] <=> (8Z,11Z)-eicosadienoylcarnitine [mitochondria] + L-carnitine [cytosol]
   Genes: V3C99_005356 or V3C99_009636 or V3C99_014207 or V3C99_016859

62. MAR02692
   (8Z,11Z)-eicosadienoyl-CoA + L-carnitine <=> (8Z,11Z)-eicosadienoylcarnitine + CoA  (mitochondria)
   Genes: V3C99_012483

63. MAR02695
   (5Z,8Z,11Z)-eicosatrienoylcarnitine [cytosol] + L-carnitine [mitochondria] <=> (5Z,8Z,11Z)-eicosatrienoylcarnitine [mitochondria] + L-carnitine [cytosol]
   Genes: V3C99_005356 or V3C99_009636 or V3C99_014207 or V3C99_016859

64. MAR02697
   (5Z,8Z,11Z)-eicosatrienoyl-CoA + L-carnitine <=> (5Z,8Z,11Z)-eicosatrienoylcarnitine + CoA  (mitochondria)
   Genes: V3C99_012483

65. MAR02700
   heneicosanoylcarnitine [mitochondria] + L-carnitine [cytosol] <=> heneicosanoylcarnitine [cytosol] + L-carnitine [mitochondria]
   Genes: V3C99_005356 or V3C99_009636 or V3C99_014207 or V3C99_016859

66. MAR02701
   CoA + heneicosanoylcarnitine <=> heneicosanoyl-CoA + L-carnitine  (mitochondria)
   Genes: V3C99_012483

67. MAR02703
   docosanoylcarnitine [mitochondria] + L-carnitine [cytosol] <=> docosanoylcarnitine [cytosol] + L-carnitine [mitochondria]
   Genes: V3C99_005356 or V3C99_009636 or V3C99_014207 or V3C99_016859

68. MAR02704
   CoA + docosanoylcarnitine <=> docosanoyl-CoA + L-carnitine  (mitochondria)
   Genes: V3C99_012483

69. MAR02706
   docosenoylcarnitine [mitochondria] + L-carnitine [cytosol] <=> docosenoylcarnitine [cytosol] + L-carnitine [mitochondria]
   Genes: V3C99_005356 or V3C99_009636 or V3C99_014207 or V3C99_016859

70. MAR02707
   (13Z)-docosenoyl-CoA + L-carnitine <=> CoA + docosenoylcarnitine  (mitochondria)
   Genes: V3C99_012483

71. MAR02709
   docosenoylcarnitine(11) [mitochondria] + L-carnitine [cytosol] <=> docosenoylcarnitine(11) [cytosol] + L-carnitine [mitochondria]
   Genes: V3C99_005356 or V3C99_009636 or V3C99_014207 or V3C99_016859

72. MAR02710
   (11Z)-docosenoyl-CoA + L-carnitine <=> CoA + docosenoylcarnitine(11)  (mitochondria)
   Genes: V3C99_012483

73. MAR02712
   L-carnitine [cytosol] + octadecatrienoylcarnitine [mitochondria] <=> L-carnitine [mitochondria] + octadecatrienoylcarnitine [cytosol]
   Genes: V3C99_005356 or V3C99_009636 or V3C99_014207 or V3C99_016859

74. MAR02713
   CoA + octadecatrienoylcarnitine <=> L-carnitine + linolenoyl-CoA  (mitochondria)
   Genes: V3C99_012483

75. MAR02715
   (6Z,9Z,12Z,15Z)-octadecatetraenoylcarnitine [cytosol] + L-carnitine [mitochondria] <=> (6Z,9Z,12Z,15Z)-octadecatetraenoylcarnitine [mitochondria] + L-carnitine [cytosol]
   Genes: V3C99_005356 or V3C99_009636 or V3C99_014207 or V3C99_016859

76. MAR02716
   (6Z,9Z,12Z,15Z)-octadecatetraenoyl-CoA + L-carnitine <=> (6Z,9Z,12Z,15Z)-octadecatetraenoylcarnitine + CoA  (mitochondria)
   Genes: V3C99_012483

77. MAR02718
   (8Z,11Z,14Z,17Z)-eicosatetraenoylcarnitine [cytosol] + L-carnitine [mitochondria] <=> (8Z,11Z,14Z,17Z)-eicosatetraenoylcarnitine [mitochondria] + L-carnitine [cytosol]
   Genes: V3C99_005356 or V3C99_009636 or V3C99_014207 or V3C99_016859

78. MAR02719
   (8Z,11Z,14Z,17Z)-eicosatetraenoyl-CoA + L-carnitine <=> (8Z,11Z,14Z,17Z)-eicosatetraenoylcarnitine + CoA  (mitochondria)
   Genes: V3C99_012483

79. MAR02722
   (5Z,8Z,11Z,14Z,17Z)-eicosapentaenoylcarnitine [cytosol] + L-carnitine [mitochondria] <=> (5Z,8Z,11Z,14Z,17Z)-eicosapentaenoylcarnitine [mitochondria] + L-carnitine [cytosol]
   Genes: V3C99_005356 or V3C99_009636 or V3C99_014207 or V3C99_016859

80. MAR02724
   (5Z,8Z,11Z,14Z,17Z)-eicosapentaenoyl-CoA + L-carnitine <=> (5Z,8Z,11Z,14Z,17Z)-eicosapentaenoylcarnitine + CoA  (mitochondria)
   Genes: V3C99_012483

81. MAR02727
   (7Z,10Z,13Z,16Z,19Z)-docosapentaenoylcarnitine [cytosol] + L-carnitine [mitochondria] <=> (7Z,10Z,13Z,16Z,19Z)-docosapentaenoylcarnitine [mitochondria] + L-carnitine [cytosol]
   Genes: V3C99_005356 or V3C99_009636 or V3C99_014207 or V3C99_016859

82. MAR02729
   (7Z,10Z,13Z,16Z,19Z)-docosapentaenoyl-CoA + L-carnitine <=> (7Z,10Z,13Z,16Z,19Z)-docosapentaenoylcarnitine + CoA  (mitochondria)
   Genes: V3C99_012483

83. MAR02731
   docosahexaenoylcarnitine [mitochondria] + L-carnitine [cytosol] <=> docosahexaenoylcarnitine [cytosol] + L-carnitine [mitochondria]
   Genes: V3C99_005356 or V3C99_009636 or V3C99_014207 or V3C99_016859

84. MAR02732
   (4Z,7Z,10Z,13Z,16Z,19Z)-docosahexaenoyl-CoA + L-carnitine <=> CoA + docosahexaenoylcarnitine  (mitochondria)
   Genes: V3C99_012483

85. MAR02734
   (11Z,14Z,17Z)-eicosatrienoylcarnitine [cytosol] + L-carnitine [mitochondria] <=> (11Z,14Z,17Z)-eicosatrienoylcarnitine [mitochondria] + L-carnitine [cytosol]
   Genes: V3C99_005356 or V3C99_009636 or V3C99_014207 or V3C99_016859

86. MAR02735
   (11Z,14Z,17Z)-eicosatrienoyl-CoA + L-carnitine <=> (11Z,14Z,17Z)-eicosatrienoylcarnitine + CoA  (mitochondria)
   Genes: V3C99_012483

87. MAR02737
   13,16,19-docosatrienoylcarnitine [cytosol] + L-carnitine [mitochondria] <=> 13,16,19-docosatrienoylcarnitine [mitochondria] + L-carnitine [cytosol]
   Genes: V3C99_005356 or V3C99_009636 or V3C99_014207 or V3C99_016859

88. MAR02738
   13,16,19-docosatrienoyl-CoA + L-carnitine <=> 13,16,19-docosatrienoylcarnitine + CoA  (mitochondria)
   Genes: V3C99_012483

89. MAR02740
   10,13,16,19-docosatetraenoylcarnitine [cytosol] + L-carnitine [mitochondria] <=> 10,13,16,19-docosatetraenoylcarnitine [mitochondria] + L-carnitine [cytosol]
   Genes: V3C99_005356 or V3C99_009636 or V3C99_014207 or V3C99_016859

90. MAR02741
   10,13,16,19-docosatetraenoyl-CoA + L-carnitine <=> 10,13,16,19-docosatetraenoylcarnitine + CoA  (mitochondria)
   Genes: V3C99_012483

91. MAR02744
   L-carnitine [cytosol] + linoleic-carnitine [mitochondria] <=> L-carnitine [mitochondria] + linoleic-carnitine [cytosol]
   Genes: V3C99_005356 or V3C99_009636 or V3C99_014207 or V3C99_016859

92. MAR02748
   gamma-linolenoylcarnitine [mitochondria] + L-carnitine [cytosol] <=> gamma-linolenoylcarnitine [cytosol] + L-carnitine [mitochondria]
   Genes: V3C99_005356 or V3C99_009636 or V3C99_014207 or V3C99_016859

93. MAR02750
   CoA + gamma-linolenoylcarnitine <=> gamma-linolenoyl-CoA + L-carnitine  (mitochondria)
   Genes: V3C99_012483

94. MAR02753
   eicosatrienoylcarnitine [mitochondria] + L-carnitine [cytosol] <=> eicosatrienoylcarnitine [cytosol] + L-carnitine [mitochondria]
   Genes: V3C99_005356 or V3C99_009636 or V3C99_014207 or V3C99_016859

95. MAR02754
   CoA + eicosatrienoylcarnitine <=> dihomo-gamma-linolenoyl-CoA + L-carnitine  (mitochondria)
   Genes: V3C99_012483

96. MAR02757
   arachidonyl-carnitine [mitochondria] + L-carnitine [cytosol] <=> arachidonyl-carnitine [cytosol] + L-carnitine [mitochondria]
   Genes: V3C99_005356 or V3C99_009636 or V3C99_014207 or V3C99_016859

97. palmitoyl-CoA:L-carnitine O-palmitoyltransferase
   arachidonyl-carnitine + CoA <=> arachidonyl-CoA + L-carnitine  (mitochondria)
   Genes: V3C99_012483

98. MAR02760
   L-carnitine [cytosol] + ocosatetraenoylcarnitine [mitochondria] <=> L-carnitine [mitochondria] + ocosatetraenoylcarnitine [cytosol]
   Genes: V3C99_005356 or V3C99_009636 or V3C99_014207 or V3C99_016859

99. MAR02761
   (7Z,10Z,13Z,16Z)-docosatetraenoyl-CoA + L-carnitine <=> CoA + ocosatetraenoylcarnitine  (mitochondria)
   Genes: V3C99_012483

100. MAR02764
   (4Z,7Z,10Z,13Z,16Z)-docosapentaenoylcarnitine [cytosol] + L-carnitine [mitochondria] <=> (4Z,7Z,10Z,13Z,16Z)-docosapentaenoylcarnitine [mitochondria] + L-carnitine [cytosol]
   Genes: V3C99_005356 or V3C99_009636 or V3C99_014207 or V3C99_016859

101. MAR02766
   (4Z,7Z,10Z,13Z,16Z)-docosapentaenoyl-CoA + L-carnitine <=> (4Z,7Z,10Z,13Z,16Z)-docosapentaenoylcarnitine + CoA  (mitochondria)
   Genes: V3C99_012483

102. MAR02769
   eicosadienoylcarnitine [mitochondria] + L-carnitine [cytosol] <=> eicosadienoylcarnitine [cytosol] + L-carnitine [mitochondria]
   Genes: V3C99_005356 or V3C99_009636 or V3C99_014207 or V3C99_016859

103. MAR02770
   (11Z,14Z)-eicosadienoyl-CoA + L-carnitine <=> CoA + eicosadienoylcarnitine  (mitochondria)
   Genes: V3C99_012483

104. MAR02772
   (13Z,16Z)-docosadienoylcarnitine [cytosol] + L-carnitine [mitochondria] <=> (13Z,16Z)-docosadienoylcarnitine [mitochondria] + L-carnitine [cytosol]
   Genes: V3C99_005356 or V3C99_009636 or V3C99_014207 or V3C99_016859

105. MAR02773
   (13Z,16Z)-docosadienoyl-CoA + L-carnitine <=> (13Z,16Z)-docosadienoylcarnitine + CoA + H+  (mitochondria)
   Genes: V3C99_012483

106. MAR02775
   10,13,16-docosatrienoylcarnitine [cytosol] + L-carnitine [mitochondria] <=> 10,13,16-docosatrienoylcarnitine [mitochondria] + L-carnitine [cytosol]
   Genes: V3C99_005356 or V3C99_009636 or V3C99_014207 or V3C99_016859

107. MAR02776
   10,13,16-docosatrienoyl-CoA + L-carnitine <=> 10,13,16-docosatrienoylcarnitine + CoA  (mitochondria)
   Genes: V3C99_012483

108. MAR03520
   4,8-dimethylnonanoylcarnitine [cytosol] + L-carnitine [mitochondria] <=> 4,8-dimethylnonanoylcarnitine [mitochondria] + L-carnitine [cytosol]

109. MAR03519
   4(R),8-dimethyl-nonanoyl-CoA + L-carnitine <=> 4,8-dimethylnonanoylcarnitine + CoA  (mitochondria)

110. MAR08418
   2,6-dimethylheptanoyl-carnitine [cytosol] + L-carnitine [mitochondria] <=> 2,6-dimethylheptanoyl-carnitine [mitochondria] + L-carnitine [cytosol]

111. MAR08417
   2(S),6-dimethyl-heptanoyl-CoA + L-carnitine <=> 2,6-dimethylheptanoyl-carnitine + CoA  (mitochondria)

112. MAR02745
   CoA + linoleic-carnitine => L-carnitine + linoleoyl-CoA  (mitochondria)
   Genes: V3C99_012483

Genes: V3C99_009636, V3C99_012483, V3C99_013759, V3C99_014207, V3C99_005356, V3C99_016859

Subsystem: Carnitine shuttle (mitochondrial)